Organism: Pontibacillus yanchengensis Y32. Proteins placed by automatic annotation (unreviewed entries).

Sub-pathway: FMN from riboflavin (ATP route)
Step 1 of 1: riboflavin kinase (EC 2.7.1.26); FAD synthase (EC 2.7.7.2). Genes: N782_19220 (A0A0A2TDW7)
  riboflavin + ATP = FMN + ADP + H(+) [RHEA:14357]
  FMN + ATP + H(+) = FAD + diphosphate [RHEA:17237]

Pathway: FMN biosynthesis (cofactor biosynthesis) in Pontibacillus yanchengensis Y32.
